Organism: Lynx canadensis. Proteins placed by automatic annotation (unreviewed entries).

Member: cholesterol 7alpha-monooxygenase (EC 1.14.14.23). Genes: CYP7A1 (A0A667HW07)
  cholesterol + reduced [NADPH--hemoprotein reductase] + O2 = 7alpha-hydroxycholesterol + oxidized [NADPH--hemoprotein reductase] + H2O + H(+) [RHEA:21812]

Pathway: bile acid biosynthesis (lipid metabolism) in Lynx canadensis.
